Regulon: OB02G29310 targets
Species: Oryza brachyantha
Database: PlantRegMap
Method: promoter scan with the factor's binding motif, no further support

Genes with the motif in their promoter (458):
OB02G26080, OB03G33380, OB08G15760, OB02G16940, OB01G11510, OB01G52740, OB01G47350, EPlOBRG00000001018, OB05G14680, OB05G28750, OB10G25820, OB09G20110, OB01G55100, OB03G39010, OB06G33260, OB01G43230, OB09G26360, OB04G17680, OB11G25280, OB05G30730, OB06G25660, OB01G43590, OB06G26200, OB01G25820, OB08G30380,
OB07G21020, OB03G41370, OB10G19040, OB03G21760, OB12G11540, OB03G33670, EPlOBRG00000000255, OB02G29220, OB07G24290, OB09G12270, OB06G14830, OB06G34090, OB03G16660, OB02G38460, OB0193G10040, OB05G19520, OB03G22030, OB04G25450, OB09G22040, OB01G52340, OB02G20430, OB03G26890, OB10G21740, OB07G25160, OB08G24180,
OB01G36420, OB08G17560, OB10G12570, OB10G22220, OB0249G10010, OB09G12740, OB01G10210, OB01G33480, OB11G12070, OB05G19270, OB07G13530, OB08G28350, OB03G11770, OB01G14510, OB07G22230, OB02G31460, OB06G34340, OB05G19980, OB01G27320, OB12G13090, OB07G13490, OB02G28370, OB06G20940, OB03G32220, EPlOBRG00000001837,
OB03G35790, OB11G23230, EPlOBRG00000001741, OB01G34950, OB08G14440, OB04G15360, OB04G21370, OB10G17930, EPlOBRG00000000893, OB10G21250, OB05G13090, OB03G18150, OB0071G10070, OB02G11860, OB12G16470, OB10G18500, OB02G30360, OB10G15200, OB05G11840, OB01G51110, OB04G13530, OB01G28530, OB02G12640, OB07G26190, OB04G21360,
OB04G32330, OB08G12680, EPlOBRG00000001883, OB07G32920, OB03G12060, EPlOBRG00000000144, OB05G20120, OB05G23660, OB03G20320, OB11G21200, OB04G11610, OB02G15860, OB08G25030, OB05G26610, OB01G27610, OB04G10150, OB08G12860, OB04G13640, OB04G17380, OB11G20180, OB05G22470, OB03G33960, OB03G31060, OB10G22670, OB07G13800,
OB02G33870, OB04G10910, OB10G23600, OB03G34630, OB09G22270, OB09G19620, OB04G25400, OB03G36750, OB03G15620, OB01G31970, OB03G40160, OB10G16930, EPlOBRG00000000248, OB03G33540, OB10G20480, OB04G15620, OB07G13310, EPlOBRG00000001145, OB08G17720, OB04G37890, OB05G17190, OB02G15720, OB01G15220, OB10G24310, OB02G35940,
OB03G12890, OB02G31790, OB03G11340, EPlOBRG00000001221, OB05G13530, OB05G32810, OB07G13370, OB05G30150, OB05G10590, OB04G16910, OB01G30320, OB03G32390, OB09G10020, OB11G13410, OB03G10540, OB02G13620, OB0110G10020, EPlOBRG00000001778, OB04G22040, OB04G17170, OB05G20300, OB08G28300, OB07G14800, OB03G15630, OB09G26280,
OB08G22700, OB01G47070, OB08G21750, OB04G19880, EPlOBRG00000001938, OB08G13460, OB01G44350, OB10G24970, OB12G19060, OB03G29710, OB05G33680, OB04G18790, EPlOBRG00000001801, OB07G15740, OB06G18500, EPlOBRG00000001121, OB01G19240, OB01G33880, OB06G23480, EPlOBRG00000000870, OB12G16840, OB11G14940, OB06G11950, OB10G15150, OB03G17190,
OB09G21360, OB09G10820, OB05G28690, OB06G21330, OB08G10160, OB09G10540, OB07G21270, OB05G21370, OB02G20950, OB02G23810, OB05G11370, OB07G21060, EPlOBRG00000000931, OB12G24950, OB06G17110, EPlOBRG00000001432, OB06G29200, OB01G24080, OB10G10270, OB09G25230, OB01G14270, OB07G20880, OB05G12490, OB03G26060, EPlOBRG00000001447,
OB04G17160, OB04G10290, OB02G41650, OB10G18530, OB02G16390, EPlOBRG00000000910, OB04G14600, OB02G16030, OB01G52720, OB05G23940, OB02G38220, OB09G23320, OB02G36620, OB06G10660, OB01G44080, OB06G19530, OB12G20120, OB05G35130, OB02G25210, OB03G45370, OB08G24160, OB12G21410, OB03G11310, OB11G18150, OB03G48330,
OB12G19130, OB09G22840, OB01G29920, OB01G11940, OB04G13180, OB04G13790, OB08G19020, OB02G19190, OB12G15410, OB07G28720, EPlOBRG00000001098, OB04G14660, OB07G12870, OB02G22760, OB06G35100, OB03G36220, OB05G34860, OB07G13930, OB09G13520, EPlOBRG00000001898, OB0044G10190, OB0150G10040, OB09G25570, OB03G18600, EPlOBRG00000002041,
OB05G33940, OB01G25760, OB02G16380, OB03G39880, OB09G15070, OB07G18240, OB08G23060, OB07G13030, OB06G28260, OB10G18760, OB05G27340, OB02G18650, OB06G11420, OB05G26750, OB10G11450, OB11G19490, OB01G28570, OB06G32470, OB12G15560, OB08G26720, OB01G46660, OB10G20370, OB02G30260, OB12G16260, OB03G28530,
OB01G52710, OB01G24190, OB12G20280, OB01G21110, OB12G17930, OB07G32090, OB04G25710, OB02G15290, EPlOBRG00000001692, EPlOBRG00000000264, OB08G13940, OB08G13430, OB10G11460, OB03G20520, OB02G12940, OB07G30520, OB08G10730, OB04G14650, OB06G15160, OB12G14540, OB06G22150, OB01G54010, OB11G23190, OB05G17070, OB03G25830,
TOP6A, OB03G44040, OB05G23650, OB12G22990, OB06G23960, OB11G21640, OB07G17730, OB03G39040, OB03G14200, OB09G12390, OB02G26120, OB05G14570, OB02G24050, EPlOBRG00000000797, OB04G19890, OB05G18440, OB04G22260, OB03G44340, OB05G20710, EPlOBRG00000001102, OB03G42550, OB0160G10010, OB09G20700, OB12G26340, OB03G19510,
OB12G17280, OB01G30470, OB03G16620, OB01G33370, OB10G16280, OB03G10680, OB03G16080, OB06G18490, OB08G12340, OB08G22340, OB10G11740, OB08G10080, OB11G17800, OB03G29350, OB04G28200, OB02G18050, OB0037G10140, OB03G11740, OB02G32900, OB08G20810, OB06G11130, OB06G20450, OB11G10170, OB03G28250, EPlOBRG00000001740,
OB07G15760, OB06G14450, OB05G16920, OB01G45340, OB01G23960, OB02G27530, OB11G22180, EPlOBRG00000000820, OB08G29170, OB02G39880, OB09G10330, OB01G52060, OB03G41990, OB04G32230, OB12G21280, OB08G10460, OB07G12080, OB01G35150, OB02G27210, OB02G33740, OB0177G10010, OB04G37330, OB01G39720, OB08G26440, OB11G10300,
OB07G17100, OB11G26640, OB10G17300, OB03G22930, OB08G26070, OB02G32040, OB12G26190, OB06G25690, OB08G10440, OB0064G10010, OB02G22790, OB06G28360, OB06G33990, OB05G33310, OB09G21650, OB09G12240, OB06G30200, OB08G11160, OB10G10830, OB01G49600, OB0047G10070, OB04G30330, EPlOBRG00000001695, OB01G27440, OB11G14280,
OB02G28340, OB06G25210, OB07G20450, OB11G27290, OB11G25740, OB03G22630, OB06G25820, OB02G21530, OB04G35280, OB0335G10010, OB10G12610, OB02G21090, OB12G15700, OB05G15120, OB02G43640, OB02G14730, OB04G17180, OB02G31890, OB12G18920, OB12G11450, OB0054G10060, OB12G22730, OB07G22310, OB03G41380, OB07G16570,
OB05G29540, OB02G24830, OB02G16170, OB07G15750, OB12G11530, OB05G13230, OB06G27210, OB02G38470
